# Pantothenate and CoA biosynthesis - Bifidobacterium choerinum
KEGG pathway bcho00770
Organism: Bifidobacterium choerinum (Prokaryotes > Bacteria > Actinomycetota > Bifidobacterium)
The steps and any description are KEGG's general ones. This genome's genes are matched to them by orthology.
Class: Metabolism > Metabolism of cofactors and vitamins

## Coenzyme A biosynthesis, pantothenate => CoA (module M00120, partly present)
1) Pantothenate => D-4'-Phosphopantothenate. ATP + Pantothenate <=> ADP + D-4'-Phosphopantothenate (R03018, EC 2.7.1.33). Catalysed by type III pantothenate kinase: BcFMB_05160.
2) D-4'-Phosphopantothenate => (R)-4'-Phosphopantothenoyl-L-cysteine. Reaction R04230 or R04231. No gene is listed for this step.
3) (R)-4'-Phosphopantothenoyl-L-cysteine => Pantetheine 4'-phosphate. Reaction R03269. No gene is listed for this step.
4) Pantetheine 4'-phosphate <=> Dephospho-CoA. ATP + Pantetheine 4'-phosphate <=> Diphosphate + Dephospho-CoA (R03035, EC 2.7.7.3). Catalysed by pantetheine-phosphate adenylyltransferase: BcFMB_03735.
5) Dephospho-CoA => CoA. ATP + Dephospho-CoA <=> ADP + CoA (R00130, EC 2.7.1.24). Catalysed by dephospho-CoA kinase: BcFMB_07890.

## Further reactions
- 2-Dehydropantoate <=> (R)-Pantoate. (R)-Pantoate + NADP+ <=> 2-Dehydropantoate + NADPH + H+ (R02472, EC 1.1.1.169). Catalysed by 2-dehydropantoate 2-reductase: BcFMB_00495.
- L-Valine <=> 3-Methyl-2-oxobutanoic acid. L-Valine + 2-Oxoglutarate <=> 3-Methyl-2-oxobutanoic acid + L-Glutamate (R01214, EC 2.6.1.42). Catalysed by branched-chain amino acid aminotransferase: BcFMB_06840.
- CoA + Apo-[acyl-carrier protein] => Acyl-carrier protein + Adenosine 3',5'-bisphosphate. CoA + Apo-[acyl-carrier protein] <=> Adenosine 3',5'-bisphosphate + Acyl-carrier protein (R01625, EC 2.7.8.7). Catalysed by holo-[acyl-carrier protein] synthase: BcFMB_03965.
- Pyruvate => (S)-2-Acetolactate. (S)-2-Acetolactate + CO2 <=> 2 Pyruvate (R00226, EC 2.2.1.6). Catalysed by acetolactate synthase I/II/III large subunit: BcFMB_03710; acetolactate synthase I/III small subunit: BcFMB_03705.
- (S)-2-Acetolactate => (R)-2,3-Dihydroxy-3-methylbutanoate. (R)-2,3-Dihydroxy-3-methylbutanoate + NADP+ <=> (S)-2-Acetolactate + NADPH + H+ (R04439, EC 1.1.1.86). Catalysed by ketol-acid reductoisomerase: BcFMB_03090.
- (R)-2,3-Dihydroxy-3-methylbutanoate => 3-Methyl-2-oxobutanoic acid. (R)-2,3-Dihydroxy-3-methylbutanoate <=> 3-Methyl-2-oxobutanoic acid + H2O (R04441, EC 4.2.1.9). Catalysed by dihydroxy-acid dehydratase: BcFMB_05545.
- Pantetheine => Pantetheine 4'-phosphate. ATP + Pantetheine <=> ADP + Pantetheine 4'-phosphate (R02971, EC 2.7.1.33). Catalysed by type III pantothenate kinase: BcFMB_05160.
- N-((R)-Pantothenoyl)-L-cysteine => (R)-4'-Phosphopantothenoyl-L-cysteine. ATP + N-((R)-Pantothenoyl)-L-cysteine <=> ADP + (R)-4'-Phosphopantothenoyl-L-cysteine (R04391, EC 2.7.1.33). Catalysed by type III pantothenate kinase: BcFMB_05160.

## Modules complete in this genome
- Valine/isoleucine biosynthesis, pyruvate => valine / 2-oxobutanoate => isoleucine (M00019)
